fatty acid β-oxidation V (unsaturated, odd number, di-isomerase-dependent)

Organism: Solanum lycopersicum
Source: TomatoCyc table of 20230103 (computationally predicted pathway/genome database)

Reactions in order:
1. a (5Z)-alkan-5-enoyl-CoA + dioxygen => a (2E,5Z)-alka-2,5-dienoyl-CoA + hydrogen peroxide (EC 1.3.3.6; RXN-12518)
   no enzyme is linked to this step in the database
2. a (2E,5Z)-alka-2,5-dienoyl-CoA <=> a (3E,5Z)-alka-3,5-dienoyl-CoA (EC 5.3.3.8; RXN-12519)
   no enzyme is linked to this step in the database
3. a (3E,5Z)-alka-3,5-dienoyl-CoA => a (2E,4E)-2,4-dienoyl-CoA (EC 5.3.3.21; RXN-12520)
   enzyme: Δ3,5-Δ2,4-dienoyl-CoA isomerase, encoded by Solyc05g024235.1
4. a (2E,4E)-2,4-dienoyl-CoA + NADPH + H+ => a (3E)-3-enoyl-CoA + NADP+ (EC 1.3.1.124; RXN-7911)
   enzyme: 2,4-dienoyl-CoA reductase, encoded by Solyc07g066630.4
5. a (3E)-3-enoyl-CoA <=> a (2E)-2-enoyl-CoA (EC 5.3.3.8; RXN-7836)
   enzyme: enoyl-CoA isomerase, encoded by Solyc01g066620.4, Solyc01g091520.3, Solyc05g010720.4, Solyc06g009160.4, Solyc06g053670.1, Solyc07g019670.4, Solyc08g068390.3, Solyc12g007170.4, Solyc12g099440.3

Genes (11): Solyc05g024235, Solyc07g066630, Solyc01g066620, Solyc01g091520, Solyc05g010720, Solyc06g009160, Solyc06g053670, Solyc07g019670, Solyc08g068390, Solyc12g007170, Solyc12g099440

Identifier: PWY-6837
Pathway class: Fatty Acid Degradation
Linked pathways: a (2E)-2-enoyl-CoA -> fatty acid β-oxidation (peroxisome); a (5Z)-alkan-5-enoyl-CoA -> fatty acid β-oxidation (peroxisome)
Evidence in the reference record: computational

Summary (from the reference record of this pathway):
This is an alternative degradation route of fatty acids with cis-double bonds on odd-number carbons, for example, oleate, that was proposed after the identification of a delta3,5-delta2,4-dienoyl-CoA isomerase from yeast [PMID 10455114]. The physiological role of the yeast DCI1 however remains unclear since yeast mutants with a deletion in DCI1 showed no deficiency in utilization of oleate [PMID 10455114]. Later, this pathway was thought to be present in Arabidopsis based on the identification of the Arabidopsis DCI1 [PMID 16040662, 17434787]. No genetics data are available for the Arabidopsis DCI1 thus its physiological role in fatty acid degradation is still unclear. In this pathway, unsaturated fatty acids with cis-double bonds on odd-number carbons (i.e. a double bond on the 9th position in the case of oleate) are converted to cis-5-enoyl-CoA after two rounds of core beta oxidation cycle. Instead of continuing for another round of core beta-oxidation cycle which would yield cis-3-enoyl-CoA to enter fatty acid β-oxidation III (unsaturated, odd number), cis-5-enoyl-CoA once being oxidized to trans-2,cis-5-dienoyl-CoA exits the core beta oxidation. It is converted to trans-3,cis-5-dienoyl-CoA by delta3,delta2-enoyl-CoA isomerase. Trans-3,cis-5-dienoyl-CoA is then converted by the di-isomerase delta3,5-delta2,4-dienoyl-CoA isomerase to trans-2,trans-4-dienoyl-CoA. The latter is further converted to trans-3-enoyl-CoA by 2,4-dienoyl-CoA reductase. Finally, trans-3-enoyl-CoA is converted to trans-2-enoyl-CoA to reenter core beta oxidation for complete degradation.
